Organism: Musa acuminata
Source: MapMan bin assignment (PLAZA 5.0)

Genes assigned to this bin (3):
- Ma05_g24720
- Ma06_g38230
- Ma08_g25140

MapMan bin: Cell cycle organisation > mitosis and meiosis > metaphase to anaphase transition > Anaphase-Promoting Complex/Cyclosome (APC/C)-dependent ubiquitination > regulatory protein (OSD1/UVI4)
Identifier: 13.3.3.1.5
Parent bin: Cell cycle organisation > mitosis and meiosis > metaphase to anaphase transition > Anaphase-Promoting Complex/Cyclosome (APC/C)-dependent ubiquitination
